L-valine degradation in Pochonia chlamydosporia 170

Class: Amino-acid degradation. Proteins placed by automatic annotation (unreviewed entries).

Member: 3-hydroxyisobutyrate dehydrogenase (EC 1.1.1.31). Genes: VFPPC_05005 (A0A179FUN9)
  3-hydroxy-2-methylpropanoate + NAD(+) = 2-methyl-3-oxopropanoate + NADH + H(+) [RHEA:17681]
